Citrate cycle (TCA cycle) in Leishmania major strain Friedlin
Subsystem of Path2Models BMID000000141763, a genome-scale metabolic model of Leishmania major strain Friedlin. It holds 23 reactions and 37 genes.
The model assigns no subsystems; reactions are grouped by the KEGG pathway of their KEGG reaction, so a group may be only a fragment of its pathway. Arrows are two-way because the pipeline did not curate directions.

1. oxalosuccinate carboxy-lyase (2-oxoglutarate-forming) (MNXR5404_i), EC 1.1.1.41, 1.1.1.42, 4.1.1.-
   H(+) + oxalatosuccinate(3-) <=> CO(2) + 2-oxoglutarate  (intracellular)
   Genes: LMJF_10_0290 or LMJF_33_2550

2. R00621 (MNXR59171_i), EC 1.2.4.2
   2 H(+) + 2-oxoglutarate + Thiamine diphosphate <=> CO(2) + 3-Carboxy-1-hydroxypropyl-ThPP  (intracellular)
   Genes: LMJF_36_3470

3. R03316 (MNXR59473_i), EC 1.2.4.2
   [Dihydrolipoyllysine-residue succinyltransferase] S-succinyldihydrolipoyllysine + Thiamine diphosphate <=> 3-Carboxy-1-hydroxypropyl-ThPP + Enzyme N6-(lipoyl)lysine  (intracellular)
   Genes: LMJF_36_3470

4. R03270 (MNXR59470_i), EC 1.2.4.1
   H(+) + [Dihydrolipoyllysine-residue acetyltransferase] S-acetyldihydrolipoyllysine + Thiamine diphosphate <=> 2-Hydroxyethyl-ThPP + Enzyme N6-(lipoyl)lysine  (intracellular)
   Genes: LMJF_18_1380 or LMJF_25_1710 or LMJF_21_0550 or LMJF_31_2640 or LMJF_31_2650 or GCVL-2 or LMJF_36_2660

5. pyruvate:thiamin diphosphate acetaldehydetransferase (decarboxylating) (MNXR59103_i), EC 1.2.4.1, 2.2.1.6, 4.1.1.1
   H(+) + H(+) + pyruvate + Thiamine diphosphate <=> CO(2) + 2-Hydroxyethyl-ThPP  (intracellular)
   Genes: LMJF_18_1380 or LMJF_25_1710 or LMJF_21_0550 or LMJF_31_2640 or LMJF_31_2650 or GCVL-2 or LMJF_36_2660

6. pyruvate:ferredoxin 2-oxidoreductase (CoA-acetylating) (MNXR56605_i), EC 1.2.7.-, 1.2.7.1
   H(+) + CO(2) + reduced ferredoxin + acetyl-CoA(4-) <=> CoA + oxidized ferredoxin + pyruvate  (intracellular)
   Genes: LMJF_18_1380 or LMJF_21_0550 or LMJF_25_1710 or LMJF_31_2640 or LMJF_31_2650 or GCVL-2 or LMJF_36_2660

7. 2-oxoglutarate:ferredoxin oxidoreductase (decarboxylating) (MNXR3972_i), EC 1.2.7.3
   2 H(+) + CO(2) + 2 reduced ferredoxin + succinyl-CoA(5-) <=> CoA + 2 oxidized ferredoxin + 2-oxoglutarate  (intracellular)
   Genes: LMJF_28_2420 or LMJF_31_2640 or LMJF_31_2650 or GCVL-2 or LMJF_36_3470

8. Isocitrate:NAD+ oxidoreductase (decarboxylating) (MNXR31728_i), EC 1.1.1.286, 1.1.1.41
   NAD(+) + isocitrate(3-) <=> NADH(2-) + CO(2) + 2-oxoglutarate  (intracellular)
   Genes: LMJF_10_0290 or LMJF_33_2550

9. ATP:oxaloacetate carboxy-lyase (transphosphorylating;phosphoenolpyruvate-forming) (MNXR4383_i), EC 4.1.1.49
   CO(2) + ADP + phosphoenolpyruvate <=> ATP + oxaloacetate  (intracellular)
   Genes: MetaCyc_G3IU_3976_MONOMER or MetaCyc_G3IU_3977_MONOMER

10. acetyl-CoA:oxaloacetate C-acetyltransferase (thioester-hydrolysing) (MNXR1298_i), EC 2.3.3.1, 2.3.3.3, 4.1.3.7
   H2O + acetyl-CoA(4-) + oxaloacetate <=> H(+) + CoA + citrate  (intracellular)
   Genes: LMJF_18_0670 or LMJF_18_0680 or MetaCyc_G3IU_6042_MONOMER or MetaCyc_G3IU_6043_MONOMER

11. citrate hydro-lyase (cis-aconitate-forming) (MNXR443_i), EC 4.2.1.3, 4.2.1.4
   H2O + cis-aconitate(3-) <=> citrate  (intracellular)
   Genes: LMJF_18_0510 or MetaCyc_G3IU_6061_MONOMER

12. acetyl-CoA:oxaloacetate C-acetyltransferase [(pro-S)-carboxymethyl-forming, ADP-phosphorylating] (MNXR389_i), EC 2.3.3.8, 4.1.3.6
   CoA + citrate + ATP <=> acetyl-CoA(4-) + oxaloacetate + ADP + phosphate  (intracellular)
   Genes: LMJF_18_0670 or LMJF_18_0680

13. acetyl-CoA:enzyme N6-(dihydrolipoyl)lysine S-acetyltransferase (MNXR15075_i), EC 2.3.1.12
   dihydrolipoylprotein + acetyl-CoA(4-) <=> CoA + [Dihydrolipoyllysine-residue acetyltransferase] S-acetyldihydrolipoyllysine  (intracellular)
   Genes: LMJF_21_0550 or LMJF_36_2660 or LMJF_18_1380 or LMJF_25_1710 or LMJF_31_2640 or LMJF_31_2650 or GCVL-2

14. (S)-malate:NAD+ oxidoreductase (MNXR3464_i), EC 1.1.1.299, 1.1.1.37, 1.1.1.38
   H(+) + NADH(2-) + oxaloacetate <=> NAD(+) + (S)-malate  (intracellular)
   Genes: gMDH or cMDH or LMJF_34_0130 or LMJF_34_0140 or LMJF_34_0150 or mMDH or MetaCyc_G3IU_1743_MONOMER or MetaCyc_G3IU_1742_MONOMER or MetaCyc_G3IU_1741_MONOMER or MetaCyc_G3IU_1740_MONOMER

15. (S)-malate hydro-lyase (fumarate-forming) (MNXR2338_i), EC 4.2.1.2
   H2O + fumarate(2-) <=> (S)-malate  (intracellular)
   Genes: LMJF_24_0320 or MetaCyc_G3IU_4944_MONOMER

16. enzyme N6-(dihydrolipoyl)lysine:NAD+ oxidoreductase (MNXR60456_i), EC 1.8.1.4
   H(+) + NADH(2-) + Enzyme N6-(lipoyl)lysine <=> dihydrolipoylprotein + NAD(+)  (intracellular)
   Genes: LMJF_31_2640 or LMJF_31_2650 or GCVL-2 or LMJF_28_2420 or LMJF_36_3470 or LMJF_05_0180 or LMJF_21_1430 or LMJF_18_1380 or LMJF_21_0550 or LMJF_25_1710 or LMJF_36_2660

17. succinyl-CoA:enzyme N6-(dihydrolipoyl)lysine S-succinyltransferase (MNXR15076_i), EC 2.3.1.61
   dihydrolipoylprotein + succinyl-CoA(5-) <=> CoA + [Dihydrolipoyllysine-residue succinyltransferase] S-succinyldihydrolipoyllysine  (intracellular)
   Genes: LMJF_28_2420 or LMJF_31_2640 or LMJF_31_2650 or GCVL-2 or LMJF_36_3470

18. Isocitrate:NADP+ oxidoreductase (MNXR35657_i), EC 1.1.1.42
   H(+) + oxalatosuccinate(3-) + NADPH <=> NADP(+) + isocitrate(3-)  (intracellular)
   Genes: LMJF_10_0290 or LMJF_33_2550

19. isocitrate hydro-lyase (cis-aconitate-forming) (MNXR30609_i), EC 4.2.1.3
   H2O + cis-aconitate(3-) <=> isocitrate(3-)  (intracellular)
   Genes: LMJF_18_0510

20. Succinate:CoA ligase (ADP-forming) (MNXR4958_i), EC 6.2.1.4, 6.2.1.5
   ADP + phosphate + succinyl-CoA(5-) <=> CoA + succinate(2-) + ATP  (intracellular)
   Genes: LMJF_25_2130 or LMJF_25_2140 or LMJF_36_2950

21. Succinate:CoA ligase (GDP-forming) (MNXR55927_i), EC 6.2.1.4
   H(+) + CoA + succinate(2-) + GTP <=> GDP(2-) + phosphate + succinyl-CoA(5-)  (intracellular)
   Genes: LMJF_25_2130 or LMJF_25_2140 or LMJF_36_2950

22. Succinate:CoA ligase (IDP-forming) (MNXR59181_i), EC 6.2.1.4
   H(+) + phosphate + IDP + succinyl-CoA(5-) <=> CoA + succinate(2-) + ITP(3-)  (intracellular)
   Genes: LMJF_25_2130 or LMJF_25_2140 or LMJF_36_2950

23. Succinate:ubiquinone oxidoreductase (MNXR35686_i), EC 1.3.5.1
   succinate(2-) + Ubiquinone <=> Ubiquinol + fumarate(2-)  (intracellular)
   Genes: LMJF_24_1630

Genes: LMJF_18_1380, LMJF_25_1710, LMJF_21_0550, LMJF_31_2640, LMJF_31_2650, GCVL-2, LMJF_36_2660, LMJF_28_2420, LMJF_36_3470, LMJF_05_0180, LMJF_21_1430, LMJF_25_2130, LMJF_25_2140, LMJF_36_2950, LMJF_10_0290, LMJF_33_2550, LMJF_24_1630, LMJF_24_0320, MetaCyc_G3IU_4944_MONOMER, LMJF_18_0510, MetaCyc_G3IU_6061_MONOMER, LMJF_18_0670, LMJF_18_0680, MetaCyc_G3IU_6042_MONOMER, MetaCyc_G3IU_6043_MONOMER, gMDH, cMDH, LMJF_34_0130, LMJF_34_0140, LMJF_34_0150, mMDH, MetaCyc_G3IU_1743_MONOMER, MetaCyc_G3IU_1742_MONOMER, MetaCyc_G3IU_1741_MONOMER, MetaCyc_G3IU_1740_MONOMER, MetaCyc_G3IU_3976_MONOMER, MetaCyc_G3IU_3977_MONOMER